Pathway: Pantothenate and CoA biosynthesis - Paralysiella testudinis
KEGG pathway ptes00770
Organism: Paralysiella testudinis (Prokaryotes > Bacteria > Betaproteobacteria > Paralysiella)
Derived from the reference map by orthology, which does not show that the pathway is active here.
Class: Metabolism > Metabolism of cofactors and vitamins

## Coenzyme A biosynthesis, pantothenate => CoA (module M00120, complete in this genome)
Step 1: Pantothenate => D-4'-Phosphopantothenate. ATP + Pantothenate <=> ADP + D-4'-Phosphopantothenate (R03018, EC 2.7.1.33). Catalysed by biotin---[acetyl-CoA-carboxylase] ligase / type III pantothenate kinase: JQU52_03210.
Step 2: D-4'-Phosphopantothenate => (R)-4'-Phosphopantothenoyl-L-cysteine. CTP + D-4'-Phosphopantothenate + L-Cysteine <=> CMP + Diphosphate + (R)-4'-Phosphopantothenoyl-L-cysteine (R04231, EC 6.3.2.5). Catalysed by phosphopantothenoylcysteine decarboxylase / phosphopantothenate---cysteine ligase: coaBC (JQU52_11010).
Step 3: (R)-4'-Phosphopantothenoyl-L-cysteine => Pantetheine 4'-phosphate. (R)-4'-Phosphopantothenoyl-L-cysteine <=> Pantetheine 4'-phosphate + CO2 (R03269, EC 4.1.1.36). Catalysed by phosphopantothenoylcysteine decarboxylase / phosphopantothenate---cysteine ligase: coaBC.
Step 4: Pantetheine 4'-phosphate <=> Dephospho-CoA. ATP + Pantetheine 4'-phosphate <=> Diphosphate + Dephospho-CoA (R03035, EC 2.7.7.3). Catalysed by pantetheine-phosphate adenylyltransferase: coaD (JQU52_13420).
Step 5: Dephospho-CoA => CoA. ATP + Dephospho-CoA <=> ADP + CoA (R00130, EC 2.7.1.24). Catalysed by dephospho-CoA kinase: JQU52_00375.

## Pantothenate biosynthesis, valine/L-aspartate => pantothenate (module M00119, partly present)
Step 1: L-Valine <=> 3-Methyl-2-oxobutanoic acid. L-Valine + 2-Oxoglutarate <=> 3-Methyl-2-oxobutanoic acid + L-Glutamate (R01214, EC 2.6.1.42). Catalysed by branched-chain amino acid aminotransferase: JQU52_09085.
Step 2: 3-Methyl-2-oxobutanoic acid => 2-Dehydropantoate. 5,10-Methylenetetrahydrofolate + 3-Methyl-2-oxobutanoic acid + H2O <=> Tetrahydrofolate + 2-Dehydropantoate (R01226, EC 2.1.2.11). Catalysed by 3-methyl-2-oxobutanoate hydroxymethyltransferase: panB (JQU52_12940).
Step 3: 2-Dehydropantoate <=> (R)-Pantoate. Reaction R02472. No gene is listed for this step.
Step 4: New starting compound: L-Aspartate => beta-Alanine. Reaction R00489. No gene is listed for this step.
Step 5: (R)-Pantoate + beta-Alanine => Pantothenate. ATP + (R)-Pantoate + beta-Alanine <=> AMP + Diphosphate + Pantothenate (R02473, EC 6.3.2.1). Catalysed by pantoate--beta-alanine ligase: JQU52_09395.

## Further reactions
  CoA + Apo-[acyl-carrier protein] => Acyl-carrier protein + Adenosine 3',5'-bisphosphate. CoA + Apo-[acyl-carrier protein] <=> Adenosine 3',5'-bisphosphate + Acyl-carrier protein (R01625, EC 2.7.8.7, 2.7.8.-). Catalysed by holo-[acyl-carrier protein] synthase: JQU52_11605; 4'-phosphopantetheinyl transferase: JQU52_01495.
  Pyruvate => (S)-2-Acetolactate. (S)-2-Acetolactate + CO2 <=> 2 Pyruvate (R00226, EC 2.2.1.6). Catalysed by acetolactate synthase I/II/III large subunit: JQU52_05300, ilvB (JQU52_11530); acetolactate synthase I/III small subunit: ilvN (JQU52_11535).
  (S)-2-Acetolactate => (R)-2,3-Dihydroxy-3-methylbutanoate. (R)-2,3-Dihydroxy-3-methylbutanoate + NADP+ <=> (S)-2-Acetolactate + NADPH + H+ (R04439, EC 1.1.1.86). Catalysed by ketol-acid reductoisomerase: ilvC (JQU52_11540).
  (R)-2,3-Dihydroxy-3-methylbutanoate => 3-Methyl-2-oxobutanoic acid. (R)-2,3-Dihydroxy-3-methylbutanoate <=> 3-Methyl-2-oxobutanoic acid + H2O (R04441, EC 4.2.1.9). Catalysed by dihydroxy-acid dehydratase: ilvD (JQU52_12085).
  Pantetheine => Pantetheine 4'-phosphate. ATP + Pantetheine <=> ADP + Pantetheine 4'-phosphate (R02971, EC 2.7.1.33). Catalysed by biotin---[acetyl-CoA-carboxylase] ligase / type III pantothenate kinase: JQU52_03210.
  N-((R)-Pantothenoyl)-L-cysteine => (R)-4'-Phosphopantothenoyl-L-cysteine. ATP + N-((R)-Pantothenoyl)-L-cysteine <=> ADP + (R)-4'-Phosphopantothenoyl-L-cysteine (R04391, EC 2.7.1.33). Catalysed by biotin---[acetyl-CoA-carboxylase] ligase / type III pantothenate kinase: JQU52_03210.

## Modules complete in this genome
  Valine/isoleucine biosynthesis, pyruvate => valine / 2-oxobutanoate => isoleucine (M00019)
  Coenzyme A biosynthesis, pantothenate => CoA (M00120)
